Organism: Enterovibrio coralii. Proteins placed by automatic annotation (unreviewed entries).

Member: pyrroloquinoline-quinone synthase (EC 1.3.3.11). Genes: pqqC (ATN88_10465, A0A135I481)
  6-(2-amino-2-carboxyethyl)-7,8-dioxo-1,2,3,4,7,8-hexahydroquinoline-2,4-dicarboxylate + 3 O2 = pyrroloquinoline quinone + 2 H2O2 + 2 H2O + H(+) [RHEA:10692]
Member: PqqA peptide cyclase (EC 1.21.98.4). Genes: pqqE (ATN88_10475, A0A135I499)
  [PQQ precursor protein] + S-adenosyl-L-methionine = E-Y cross-linked-[PQQ precursor protein] + 5'-deoxyadenosine + L-methionine + H(+) [RHEA:56836]
Other members. Genes: ATN88_10470 (A0A135I4A5), pqqB (ATN88_10460, A0A135I4A6)

Pathway: pyrroloquinoline quinone biosynthesis (cofactor biosynthesis) in Enterovibrio coralii.
